Gut microbiome atlas model msp_2006: Pentose and glucuronate interconversions
Organism: unclassified Ruminococcus (metagenomic species pangenome msp_2006)
10 reactions.
The model file names no subsystems; reactions are grouped by the subsystem or pathway that their identifiers have in BiGG, VMH, KEGG or MetaCyc, so a group may be only a fragment of its pathway.

reaction | equation | compartment | EC | gene rule | PMID
UTP:alpha-D-glucose-1-phosphate uridylyltransferase | UTP + Glucose-1-phosphate ⇌ PPi + UDP-glucose | cytosol | 2.7.7.9 | - | -
D-Xylose ketol-isomerase | Xylose ⇌ D-Lyxulose | cytosol | 5.3.1.5 | - | -
ATP:D-xylulose 5-phosphotransferase | ATP + D-Lyxulose → ADP + D-Xylulose5-phosphate | cytosol | 2.7.1.17 | - | -
L-ribulose-5-phosphate 4-epimerase | L-ribulose-5-phosphate ⇌ D-Xylulose5-phosphate | cytosol | 5.1.3.4 | - | -
L-Arabinose ketol-isomerase | L-Arabinose ⇌ L-Ribulose | cytosol | 5.3.1.4 | - | -
ATP:L-rhamnulose 1-phosphotransferase | ATP + L-Lyxulose ⇌ ADP + L-Xylulose 1-phosphate | cytosol | 2.7.1.5 | - | -
CTP:D-ribitol-5-phosphate cytidylyltransferase | CTP + Ribitol 5-phosphate ⇌ PPi + CDP-ribitol | cytosol | 2.7.7.40 | - | -
5-Dehydro-4-deoxy-D-glucuronate ketol-isomerase | 5-Dehydro-4-deoxy-D-glucuronate ⇌ 2,5-Diketo-3-deoxy-D-gluconate | cytosol | 5.3.1.17 | - | -
2-Dehydro-3-deoxy-D-gluconate:NAD+ 5-oxidoreductase | NADH + H+ + 2,5-Diketo-3-deoxy-D-gluconate → NAD + 2-keto-3-deoxygluconate | cytosol | 1.1.1.125, 1.1.1.127 | - | -
beta-D-Glucuronoside glucuronosohydrolase | H2O + Glucuronide → Alcohol + Glucuronate | cytosol | 3.2.1.31 | - | -